Organism: Lolium perenne
Source: MapMan bin assignment (PLAZA 5.0)

NADH dehydrogenase complex (33):
V3.Lp_chr1_0G12078, V3.Lp_chr1_0G14314, V3.Lp_chr1_0G15448, V3.Lp_chr1_0G17316, V3.Lp_chr2_0G13990, V3.Lp_chr2_0G3704, V3.Lp_chr2_0G3824, V3.Lp_chr2_0G5912, V3.Lp_chr3_0G10918, V3.Lp_chr3_0G16688, V3.Lp_chr3_0G16978, V3.Lp_chr4_0G19854, V3.Lp_chr4_0G21784, V3.Lp_chr4_0G24702, V3.Lp_chr4_0G27306, V3.Lp_chr4_0G4596, V3.Lp_chr4_0G6900, V3.Lp_chr4_0G8034, V3.Lp_chr5_0G18586, V3.Lp_chr5_0G18884, V3.Lp_chr6_0G19546, V3.Lp_chr6_0G20042, V3.Lp_chr6_0G2936, V3.Lp_chr6_0G9744, V3.Lp_chr7_0.1G10284,
V3.Lp_chr7_0.1G10290, V3.Lp_chr7_0.1G12398, V3.Lp_chr7_0.1G3618, V3.Lp_chr7_0.1G4552, V3.Lp_chr7_0.1G5580, V3.Lp_chr7_0.1G5998, V3.Lp_chr7_0.1G6844, V3.Lp_scaffold_279G52

Alternative NAD(P)H dehydrogenase activities (13):
V3.Lp_chr2_0G16814, V3.Lp_chr2_0G20482, V3.Lp_chr2_0G20494, V3.Lp_chr2_0G6744, V3.Lp_chr3_0G18108, V3.Lp_chr3_0G18110, V3.Lp_chr3_0G19250, V3.Lp_chr3_0G948, V3.Lp_chr4_0G13366, V3.Lp_chr6_0G14042, V3.Lp_chr7_0.1G11046, V3.Lp_chr7_0.1G1986, V3.Lp_chr7_0.1G7408

Cytochrome c reductase complex (14):
V3.Lp_chr1_0G17824, V3.Lp_chr1_0G666, V3.Lp_chr2_0G10456, V3.Lp_chr2_0G15044, V3.Lp_chr3_0G15736, V3.Lp_chr3_0G17406, V3.Lp_chr3_0G25498, V3.Lp_chr3_0G8396, V3.Lp_chr4_0G12156, V3.Lp_chr4_0G29856, V3.Lp_chr5_0G7338, V3.Lp_chr7_0.1G1416, V3.Lp_chr7_0.1G4566, V3.Lp_chr7_0.1G9400

Cytochrome c (10):
V3.Lp_chr1_0G10640 V3.Lp_chr1_0G18084 V3.Lp_chr2_0G21618 V3.Lp_chr3_0G16980 V3.Lp_chr3_0G21380 V3.Lp_chr4_0G1360 V3.Lp_chr4_0G23184 V3.Lp_chr6_0G7938 V3.Lp_chr7_0.1G3962 V3.Lp_chr7_0.1G6140

Cytochrome c oxidase complex (19):
V3.Lp_chr3_0G1948, V3.Lp_chr6_0G18402, V3.Lp_chr4_0G7156, V3.Lp_chr7_0.1G6000, V3.Lp_chr1_0G10070, V3.Lp_chr5_0G4194, V3.Lp_chr4_0G7162, V3.Lp_chr7_0.1G10912, V3.Lp_chr4_0G24378, V3.Lp_chr1_0G10004, V3.Lp_chr7_0.1G3430, V3.Lp_chr1_0G17988, V3.Lp_chr4_0G6760, V3.Lp_chr5_0G13042, V3.Lp_chr4_0G19626, V3.Lp_chr3_0G13050, V3.Lp_chr7_0.1G838, V3.Lp_chr4_0G29110, V3.Lp_chr1_0G10076

ATP synthase complex (12):
V3.Lp_chr1_0G6794, V3.Lp_chr1_0G4712, V3.Lp_chr2_0G3360, V3.Lp_chr7_0.1G6462, V3.Lp_chr2_0G9198, V3.Lp_chr2_0G122, V3.Lp_chr7_0.1G5060, V3.Lp_chr3_0G15844, V3.Lp_chr2_0G3630, V3.Lp_chr7_0.1G1912, V3.Lp_chr3_0G14906, V3.Lp_chr5_0G17370

MapMan bin: Cellular respiration > oxidative phosphorylation
Identifier: 2.4
Parent bin: Cellular respiration
Child terms with annotated genes: Cellular respiration > oxidative phosphorylation > NADH dehydrogenase complex (33); Cellular respiration > oxidative phosphorylation > alternative NAD(P)H dehydrogenase activities (13); Cellular respiration > oxidative phosphorylation > cytochrome c reductase complex (14); Cellular respiration > oxidative phosphorylation > cytochrome c (10); Cellular respiration > oxidative phosphorylation > cytochrome c oxidase complex (19); Cellular respiration > oxidative phosphorylation > ATP synthase complex (12)
